Glycerophospholipid metabolism in Evtepia gabavorous
Subsystem of 2211183.3 (emmamglass/ProbioticsAndWomensHealth), a genome-scale metabolic model of Evtepia gabavorous. It holds 10 reactions and 10 genes.
The model file names no subsystems; reactions are grouped by the subsystem or pathway that their identifiers have in BiGG, VMH, KEGG or MetaCyc, so a group may be only a fragment of its pathway.
Gene identifiers with a prefix, such as lbl:LBL_1850, appear to be sequence matches in KEGG and can belong to other species.

- ps_BS + H+ <=> Phosphatidylethanolamine + CO2 in the cytosol. Phsophatidyl-L-serine carboxy-lyase (EC 4.1.1.65), encoded by lbl:LBL_1850 or lbj:LBJ_1632.
- H2O + Phosphatidylethanolamine <=> 1,2-diacyl-sn-glycerol 3-phosphate + H+ + Aminoethanol in the cytosol. Phosphatidylethanolamine phosphatidohydrolase (EC 3.1.4.4), encoded by noc:Noc_1912.
- Lecithin + H2O <=> Choline + H+ + 1,2-diacyl-sn-glycerol 3-phosphate in the cytosol. Phosphatidylcholine phosphatidohydrolase (EC 3.1.4.4), encoded by noc:Noc_1912.
- CTP + 1,2-diacyl-sn-glycerol 3-phosphate <=> PPi + CDP-diacylglycerol in the cytosol. CTP:phosphatidate cytidyltransferase (EC 2.7.7.41), encoded by ibu:IB211_01545.
- CDP-diacylglycerol + Glycerol-3-phosphate <=> Phosphatidylglycerophosphate + CMP + H+ in the cytosol. CDPdiacylglycerol:sn-glycerol-3-phosphate 3-phosphatidyltransferase (EC 2.7.8.5), encoded by ibu:IB211_02264c.
- 2 Phosphatidylglycerol <=> Glycerol + Cardiolipin in the cytosol. cardiolipin synthase (EC 2.7.8.-), encoded by xph:XppCFBP6546_13635 or ibu:IB211_01434 or anr:Ana3638_18280.
- NAD + Glycerol-3-phosphate <=> NADH + H+ + Glycerone-phosphate in the cytosol. 1.1.1.8-RXN (EC 1.1.1.94), encoded by ibu:IB211_01574.
- NADP + Glycerol-3-phosphate <=> NADPH + H+ + Glycerone-phosphate in the cytosol. Glycerol-3-Phosphate Dehydrogenase (Nad(P)+)-(Nadp) (EC 1.1.1.94), encoded by ibu:IB211_01574.
- FAD + Glycerol-3-phosphate <=> Glycerone-phosphate + FADH2 in the cytosol. RXN-6841 (EC 1.1.5.3, 1.1.99.5), encoded by ccl:Clocl_3405.
- CTP + Glycerol-3-phosphate <=> PPi + CDPglycerol in the cytosol. CTP:sn-glycerol-3-phosphate cytidylyltransferase (EC 2.7.7.39), no gene assigned.

Genes: lbl:LBL_1850, lbj:LBJ_1632, noc:Noc_1912, xph:XppCFBP6546_13635, ibu:IB211_01434, anr:Ana3638_18280, ibu:IB211_01574, ibu:IB211_02264c, ibu:IB211_01545, ccl:Clocl_3405